# Proximal tubule bicarbonate reclamation - Phocoena phocoena (harbor porpoise)
KEGG pathway pphc04964
Organism: Phocoena phocoena (harbor porpoise) (Eukaryotes > Animals > Mammals > Artiodactyla)
Derived from the reference map by orthology, which does not show that the pathway is active here.
Only part of this genome's gene assignments is listed here.
Class: Organismal Systems > Excretory system

Genes:
  MDH1 (136133460): malate dehydrogenase [K00025; EC 1.1.1.37]
  GLS (136126136): glutaminase [K01425; EC 3.5.1.2]
  GLS2 (136131230): glutaminase [K01425; EC 3.5.1.2]
  FXYD2 (136126782): sodium/potassium-transporting ATPase subunit gamma (FXYD domain-containing ion transport regulator 2) [K01538]
  ATP1A2 (136120407): sodium/potassium-transporting ATPase subunit alpha [K01539; EC 7.2.2.13]
  136121093: sodium/potassium-transporting ATPase subunit alpha [K01539; EC 7.2.2.13]
  ATP1A1 (136134762): sodium/potassium-transporting ATPase subunit alpha [K01539; EC 7.2.2.13]
  ATP1A3 (136140434): sodium/potassium-transporting ATPase subunit alpha [K01539; EC 7.2.2.13]
  ATP1B3 (136122391): sodium/potassium-transporting ATPase subunit beta [K01540]
  ATP1B2 (136138239): sodium/potassium-transporting ATPase subunit beta [K01540]
  ATP1B1 (136139036): sodium/potassium-transporting ATPase subunit beta [K01540]
  ATP1B4 (136142533): sodium/potassium-transporting ATPase subunit beta [K01540]
  PCK2 (136118016): phosphoenolpyruvate carboxykinase (GTP) [K01596; EC 4.1.1.32]
  PCK1 (136134346): phosphoenolpyruvate carboxykinase (GTP) [K01596; EC 4.1.1.32]
  AQP1 (136128607): aquaporin-1 [K09864]
  SLC9A3 (136120626): solute carrier family 9 (sodium/hydrogen exchanger), member 3 [K12040]
  SLC4A4 (136123809): solute carrier family 4 (sodium bicarbonate cotransporter), member 4 [K13575]
  SLC25A10 (136138098): solute carrier family 25 (mitochondrial dicarboxylate transporter), member 10 [K13577]
  CA2 (136136807): carbonic anhydrase 2 [K18245; EC 4.2.1.1]
  CA4 (136138696): carbonic anhydrase 4 [K18246; EC 4.2.1.1]
